EMBL GEMs Roseivivax lentus DSM 29430: TCA cycle
Organism: Roseivivax lentus DSM 29430
3 reactions and 5 genes.
The model file names no subsystems; reactions are grouped by the subsystem or pathway that their identifiers have in BiGG, VMH, KEGG or MetaCyc, so a group may be only a fragment of its pathway.

reaction | equation | compartment | EC | gene rule | PMID
PC: Pyruvate carboxylase | ATP + Bicarbonate + Pyruvate => ADP + H+ + Oxaloacetate + Phosphate | cytosol | 6.4.1.1 | WP_076448621.1 or WP_076449500.1 | -
PDHcr: Pyruvate dehydrogenase (dihydrolipoamide dehydrogenase) reversible | NAD+ + Dihydrolipoamide => H+ + NADH + Lipoamide | cytosol | 1.8.1.4 | WP_076447371.1 or WP_076447567.1 | -
AKGDa: Oxoglutarate dehydrogenase (lipoamide) | 2-Oxoglutarate + H+ + Lipoamide <=> CO2 + S Succinyldihydrolipoamide | cytosol | 1.2.4.2 | WP_076447553.1 | -

Genes: WP_076447553.1, WP_076448621.1, WP_076449500.1, WP_076447371.1, WP_076447567.1